One subsystem of EMBL GEMs Rhodococcus pyridinivorans SB3094, a genome-scale metabolic model of Rhodococcus pyridinivorans SB3094: 19 reactions and 16 genes.
The model file names no subsystems; reactions are grouped by the subsystem or pathway that their identifiers have in BiGG, VMH, KEGG or MetaCyc, so a group may be only a fragment of its pathway.

- H2O + (S)-3-Hydroxyisobutyryl-CoA => Coenzyme A + H+ + 3-Hydroxy-2-methylpropanoate in the cytosol. 3-hydroxyisobutyryl-CoA hydrolase (EC 3.1.2.4), no gene assigned.
- Nicotinamide adenine dinucleotide + 3-Hydroxy-2-methylpropanoate => H+ + Nicotinamide adenine dinucleotide - reduced + (S)-Methylmalonate semialdehyde in the cytosol. 3-hydroxyisobutyrate dehydrogenase (EC 1.1.1.35), encoded by mmsB [WP_024103687_1].
- H+ + 2 Pyruvate => (S)-2-Acetolactate + CO2 in the cytosol. Acetolactate synthase (EC 2.2.1.6), encoded by ilvN [WP_006554535_1] and Y013_RS06525 [WP_024101384_1].
- O2 + 2 Isobutyryl-CoA => 2 H2O + 2 2-Methylprop-2-enoyl-CoA in the cytosol. Acyl CoA dehydrogenase  isobutyryl CoA (EC 1.3.99.2), encoded by Y013_RS13045 [WP_024102339_1] or Y013_RS15195 [WP_024102433_1].
- (R)-2,3-Dihydroxy-3-methylbutanoate => 3-Methyl-2-oxobutanoate + H2O in the cytosol. Dihydroxy-acid dehydratase (2,3-dihydroxy-3-methylbutanoate) (EC 4.2.1.9), encoded by Y013_RS22060 [WP_006550586_1] or ilvD [WP_024101385_1] or ilvD [WP_024102155_1].
- 3-Methyl-2-oxobutanoate + Acetyl-CoA + H2O => 3-Carboxy-3-hydroxy-4-methylpentanoate + Coenzyme A + H+ in the cytosol. 2-isopropylmalate synthase (EC 2.3.3.13), encoded by Y013_RS13280 [WP_024102377_1] or leuA [WP_024102798_1].
- 2-Isopropylmaleate + H2O <=> 3-Carboxy-3-hydroxy-4-methylpentanoate in the cytosol. 2-isopropylmalate hydratase (EC 4.2.1.33), encoded by leuD [WP_006554524_1] and leuC [WP_019288377_1].
- H2O + Nicotinamide adenine dinucleotide + L-Valine <=> 3-Methyl-2-oxobutanoate + H+ + Nicotinamide adenine dinucleotide - reduced + Ammonium in the cytosol. Valine dehydrogenase (EC 1.4.1.23, 1.4.1.9), encoded by Y013_RS14825 [WP_024101982_1].
- 2-Oxoglutarate + L-Valine <=> 3-Methyl-2-oxobutanoate + L-Glutamate in the cytosol. Valine transaminase (EC 2.6.1.6), encoded by Y013_RS05845 [WP_024101305_1].
- 2-Oxoglutarate + L-Isoleucine <=> (S)-3-Methyl-2-oxopentanoate + L-Glutamate in the cytosol. Isoleucine transaminase (EC 2.6.1.42), encoded by Y013_RS05845 [WP_024101305_1].
- 2-Oxoglutarate + L-Leucine <=> 4-Methyl-2-oxopentanoate + L-Glutamate in the cytosol. Leucine transaminase (EC 2.6.1.67), encoded by Y013_RS05845 [WP_024101305_1].
- H2O + L-Leucine + Nicotinamide adenine dinucleotide <=> 4-Methyl-2-oxopentanoate + H+ + Nicotinamide adenine dinucleotide - reduced + Ammonium in the cytosol. L leucine dehydrogenase (EC 1.4.1.9), encoded by Y013_RS14825 [WP_024101982_1].
- 3-Carboxy-2-hydroxy-4-methylpentanoate + Nicotinamide adenine dinucleotide => 3-Carboxy-4-methyl-2-oxopentanoate + H+ + Nicotinamide adenine dinucleotide - reduced in the cytosol. 3-isopropylmalate dehydrogenase (EC 1.1.1.85), encoded by Y013_RS06500 [WP_024101382_1].
- 3-Carboxy-4-methyl-2-oxopentanoate + H+ => 4-Methyl-2-oxopentanoate + CO2 in the cytosol. 2-Oxo-4-methyl-3-carboxypentanoate decarboxylation (EC 1.1.1.85), spontaneous (no gene).
- 3-Carboxy-2-hydroxy-4-methylpentanoate <=> 2-Isopropylmaleate + H2O in the cytosol. 3-isopropylmalate dehydratase (EC 4.2.1.33), encoded by leuD [WP_006554524_1] and leuC [WP_019288377_1].
- L-Threonine => 2-Oxobutanoate + Ammonium in the cytosol. L-threonine deaminase (EC 4.3.1.19), encoded by ilvA [WP_024101254_1].
- 2-Oxobutanoate + H+ + Pyruvate => (S)-2-Aceto-2-hydroxybutanoate + CO2 in the cytosol. 2-aceto-2-hydroxybutanoate synthase (EC 2.2.1.6), no gene assigned.
- (S)-2-Aceto-2-hydroxybutanoate + H+ + Nicotinamide adenine dinucleotide phosphate - reduced <=> (R)-2,3-Dihydroxy-3-methylpentanoate + Nicotinamide adenine dinucleotide phosphate in the cytosol. Ketol-acid reductoisomerase (2-Acetolactate) (EC 1.1.1.86), encoded by WP_006554534.1.
- (R)-2,3-Dihydroxy-3-methylpentanoate => (S)-3-Methyl-2-oxopentanoate + H2O in the cytosol. Dihydroxy-acid dehydratase (2,3-dihydroxy-3-methylpentanoate) (EC 4.2.1.9), encoded by Y013_RS22060 [WP_006550586_1] or ilvD [WP_024101385_1].

Subsystem: Valine, leucine, and isoleucine metabolism